L-lysine degradation via saccharopine pathway in Ureibacillus xyleni

Class: Amino-acid degradation. Proteins placed by automatic annotation (unreviewed entries).

Sub-pathway: glutaryl-CoA from L-lysine
Step 6 of 6: dihydrolipoyllysine-residue succinyltransferase (EC 2.3.1.61). Genes: SAMN05880501_11618 (A0A285TNU7)
  N(6)-[(R)-dihydrolipoyl]-L-lysyl-[protein] + succinyl-CoA = N(6)-[(R)-S(8)-succinyldihydrolipoyl]-L-lysyl-[protein] + CoA [RHEA:15213]
